Protoporphyrin-IX biosynthesis in Shewanella maritima

Class: Porphyrin-containing compound metabolism. Proteins placed by automatic annotation (unreviewed entries).

Sub-pathway: 5-aminolevulinate from L-glutamyl-tRNA(Glu)
Step 1 of 2: glutamyl-tRNA reductase (EC 1.2.1.70). Genes: hemA (EXU30_06015, A0A411PFC9)
  (S)-4-amino-5-oxopentanoate + tRNA(Glu) + NADP(+) = L-glutamyl-tRNA(Glu) + NADPH + H(+) [RHEA:12344]
Step 2 of 2: glutamate-1-semialdehyde 2,1-aminomutase (EC 5.4.3.8). Genes: hemL (EXU30_15210, A0A411PJX4)
  (S)-4-amino-5-oxopentanoate = 5-aminolevulinate [RHEA:14265]

Sub-pathway: coproporphyrinogen-III from 5-aminolevulinate
Step 1 of 4: porphobilinogen synthase (EC 4.2.1.24). Genes: hemB (EXU30_13360, A0A411PIZ9)
  2 5-aminolevulinate = porphobilinogen + 2 H2O + H(+) [RHEA:24064]
Step 2 of 4: hydroxymethylbilane synthase (EC 2.5.1.61). Genes: hemC (EXU30_12970, A0A411PIY6)
  4 porphobilinogen + H2O = hydroxymethylbilane + 4 NH4(+) [RHEA:13185]
Step 3 of 4: uroporphyrinogen-III synthase (EC 4.2.1.75). Genes: EXU30_12965 (A0A411PJ94)
  hydroxymethylbilane = uroporphyrinogen III + H2O [RHEA:18965]
Step 4 of 4: uroporphyrinogen decarboxylase (EC 4.1.1.37). Genes: hemE (EXU30_13440, A0A411PJ74)
  uroporphyrinogen III + 4 H(+) = coproporphyrinogen III + 4 CO2 [RHEA:19865]

Sub-pathway: protoporphyrinogen-IX from coproporphyrinogen-III (AdoMet route)
Step 1 of 1: coproporphyrinogen dehydrogenase (EC 1.3.98.3). Genes: hemN (EXU30_09820, A0A411PH86)
  coproporphyrinogen III + 2 S-adenosyl-L-methionine = protoporphyrinogen IX + 2 5'-deoxyadenosine + 2 L-methionine + 2 CO2 [RHEA:15425]

Sub-pathway: protoporphyrinogen-IX from coproporphyrinogen-III (O2 route)
Step 1 of 1: coproporphyrinogen oxidase (EC 1.3.3.3). Genes: hemF (EXU30_10505, A0A411PIA1)
  coproporphyrinogen III + O2 + 2 H(+) = protoporphyrinogen IX + 2 CO2 + 2 H2O [RHEA:18257]

Sub-pathway: protoporphyrin-IX from protoporphyrinogen-IX
Step 1 of 1: protoporphyrinogen IX dehydrogenase (quinone) (EC 1.3.5.3). Genes: hemG (EXU30_06050, A0A411PFY1)
  protoporphyrinogen IX + 3 a ubiquinone = protoporphyrin IX + 3 a ubiquinol [RHEA:63936]
  protoporphyrinogen IX + 3 a menaquinone = protoporphyrin IX + 3 a menaquinol [RHEA:27409]
  protoporphyrinogen IX + 3 a quinone = protoporphyrin IX + 3 a quinol [RHEA:65032]
Step 1 of 1: protoporphyrinogen IX dehydrogenase (quinone) (EC 1.3.5.3). Genes: hemG (EXU30_10455, A0A411PI92)
  protoporphyrinogen IX + 3 a quinone = protoporphyrin IX + 3 a quinol [RHEA:65032]
  protoporphyrinogen IX + 3 a menaquinone = protoporphyrin IX + 3 a menaquinol [RHEA:27409]
  protoporphyrinogen IX + 3 a ubiquinone = protoporphyrin IX + 3 a ubiquinol [RHEA:63936]
